Acylcarnitine 6-Dodecenoylcarnitine (SMP0124009, PW125465)

Organism: Homo sapiens
Category: Metabolite Pathway / Metabolic

Reactions among these elements
1. Malonyl-CoA => Acetyl-CoA + Carbon dioxide; catalyst: Malonyl-CoA decarboxylase, mitochondrial (MLYCD)
2. Acetyl-CoA + L-Carnitine <=> L-Acetylcarnitine + Coenzyme A; catalyst: Carnitine O-acetyltransferase (CRAT)
3. L-Acetylcarnitine + L-Carnitine => Acetyl-CoA + Coenzyme A; catalyst: Carnitine O-acetyltransferase (CRAT)
4. Acetyl-CoA => Malonyl-CoA; catalyst: Acetyl-CoA carboxylase 1 (ACACA)

Proteins
Carnitine O-palmitoyltransferase 1, liver isoform (CPT1A, P50416); Long-chain fatty acid transport protein 1 (SLC27A1, Q6PCB7); Mitochondrial carnitine/acylcarnitine carrier protein (SLC25A20, O43772); Long-chain-fatty-acid--CoA ligase 1 (ACSL1, P33121); Acetyl-CoA carboxylase 1 (ACACA, Q13085); Malonyl-CoA decarboxylase, mitochondrial (MLYCD, O95822); Carnitine O-palmitoyltransferase 2, mitochondrial (CPT2, P23786); Carnitine O-acetyltransferase (CRAT, P43155); Transporter

Genes in the diagram
SLC22A5

Compounds and other labels in the diagram
Acetyl-CoA; Adenosine monophosphate; Adenosine triphosphate; Biotin; Carbon dioxide; Coenzyme A; Fatty Acids; L-Acetylcarnitine; L-Carnitine; Magnesium; Malonyl-CoA; Manganese; Pyrophosphate

Description
6-Dodecenoylcarnitine is an acylcarnitine. The general role of acylcarnitines is to transport acyl-groups, organic acids and fatty acids, from the cytoplasm into the mitochondria so that they can be broken down to produce energy. As part of this process, 6-dodecenoic acid is first transported into the cell via the long-chain fatty acid transport protein 1 (FATP1). Once inside the cell it undergoes a reaction to form an acyl-CoA derivative called 6-dodecenoyl-CoA. This reaction is facilitated by the long-chain fatty-acid CoA ligase 1 protein, which adds a CoA moiety to appropriate acyl groups. Many acyl-CoA groups will then further react with other zwitterionic compounds such as carnitine (to form acylcarnitines) and amino acids (to form acyl amides). The carnitine needed to form acylcarnitines inside the cell is transported into the cell by the organic cation/carnitine transporter 2. In forming an acylcarnitine derivative, 6-dodecenoyl-CoA reacts with L-carnitine to form 6-dodecenoylcarnitine. This reaction is catalyzed by carnitine O-palmitoyltransferase. This enzyme resides in the mitochondrial outer membrane. While this reaction takes place, the 6-dodecenoylcarnitine is moved into the mitochondrial intermembrane space. Following the reaction, the newly synthesized acylcarnitine is transported into the mitochondrial matrix by a mitochondrial carnitine/acylcarnitine carrier protein found in the mitochondrial inner membrane. Once in the matrix, 6-dodecenoylcarnitine can react with the carnitine O-palmitoyltransferase 2 enzyme found in the mitochondrial inner membrane to once again form 6-dodecenoyl-CoA and L-carnitine. 6-Dodecenoyl-CoA then enters into the mitochondrial beta-oxidation pathway to form aceytl-CoA. Acetyl-CoA can go on to enter the TCA cycle, or it can react with L-carnitine to form L-acetylcarnitine in a reaction catalyzed by Carnitine O-acetyltransferase. This reaction can occur in both directions, and L-acetylcarnitine and CoA can react to form acetyl-CoA and L-carnitine in certain circumstances. Finally, acetyl-CoA in the cytosol can be catalyzed by acetyl-CoA carboxylase 1 to form malonyl-CoA, which inhibits the action of carnitine O-palmitoyltransferase 1, thereby preventing 6-dodecenoylcarnitine from forming and thereby preventing it from being transported into the mitochondria.

References
PMID 1607358, PMID 8584017, PMID 14702039, PMID 12189492, PMID 7892212